Organism: Mus musculus (translated from human by orthology)
Modification: phosphorylation
Evidence: text mining, prediction, high-throughput screens or automatic expansion of pathway diagrams; not curated as such by hand; the effect may be indirect

Proteins and sites reported downstream:
1. Egfr: Tyr871 [Sparser; PMID 25644759]; Tyr1092 [REACH; PMID 29184126]
2. Gria1: Ser863 [REACH, Sparser; PMID 12064480, 22342812]
3. Hspb1: Ser86 [REACH, Sparser; PMID 17570131, 28577984]
4. Jun: Ser63 [Sparser; PMID 20082306]
5. Ppp1r1b: Thr34 [REACH, Sparser; PMID 12064480, 12956723]; Thr75 [REACH; PMID 12956723]

Upstream protein: Nts
Protein name: Neurotensin/neuromedin N